# Coenzyme metabolism > prenylquinone synthesis > accessory proteins

Organism: Ostreococcus lucimarinus
Source: MapMan bin assignment (Mercator4 X4, Ensembl Plants 39)

Coenzyme metabolism > prenylquinone synthesis > accessory proteins > accessory protein (COQ4) (1):
- Coq4 (Ubiquinone biosynthesis protein COQ4-like protein)

Coenzyme metabolism > prenylquinone synthesis > accessory proteins > accessory protein (COQ9) (1):
OSTLU_26441

Identifier: 7.8.4
Parent bin: Coenzyme metabolism > prenylquinone synthesis
Child terms with annotated genes: Coenzyme metabolism > prenylquinone synthesis > accessory proteins > accessory protein (COQ4) (1); Coenzyme metabolism > prenylquinone synthesis > accessory proteins > accessory protein (COQ9) (1)
